Organism: Sagittula marina. Proteins placed by automatic annotation (unreviewed entries).

Member: 3-deoxy-8-phosphooctulonate synthase (EC 2.5.1.55). Genes: kdsA (GGQ68_004760, A0A7W6DSN6)
  D-arabinose 5-phosphate + phosphoenolpyruvate + H2O = 3-deoxy-alpha-D-manno-2-octulosonate-8-phosphate + phosphate [RHEA:14053]

Pathway: lipopolysaccharide biosynthesis (bacterial outer membrane biogenesis) in Sagittula marina.
